Heme O biosynthesis in Comamonas testosteroni

Class: Porphyrin-containing compound metabolism. Proteins placed by automatic annotation (unreviewed entries).

Sub-pathway: heme O from protoheme
Step 1 of 1: heme o synthase (EC 2.5.1.141). Genes: ctaB_1 (NCTC10698_03034, A0A0L7MK55), ctaB (DZC30_15290, A0A373FGX6), ctaB (DZC30_00650, A0A373FTT2), ctaB_2 (NCTC10698_04390, A0A8B4S8Z5)
  heme b + (2E,6E)-farnesyl diphosphate + H2O = Fe(II)-heme o + diphosphate [RHEA:28070]
